ZDHHC2: predicted functional interactions
Reactome functional interaction network. Organism: Homo sapiens.

ZDHHC2 has a predicted functional interaction (classifier score) with ZDHHC9 (0.90).